Organism: Mus musculus (translated from human by orthology)

Regulation collected from pathway and interaction resources:
1. Atr acts on [this gene product] [SPIKE; PMID 17478428]
2. Binding partners, no direction known: Amot [HINT, HuRI; PMID 25281560, 33961781]; Ap2m1 [HPRD, SPIKE; PMID 16189514, 16713569]; Atf7ip [HPRD, SPIKE; PMID 15231748]; Cchcr1 [HuRI, IntAct; PMID 25416956, 32296183]; Cdk19 [HINT, SPIKE; PMID 32707033, 33961781, 35271311, 17145710]; Ift20 [HINT, IntAct; PMID 25281560, 33961781, 25416956]; Mcrs1 [HPRD, HuRI, IntAct, SPIKE; PMID 16189514, 32296183]; Med10 [HINT, SPIKE; PMID 14576168, 14638676, 15175163, 24882805, 25281560, 33961781, 35271311, 17145710]; Med12 [HINT, IntAct; PMID 21293490, 25281560, 26496610, 33961781, 35271311]; Med13 [HINT, Lit-BM-17; PMID 25281560, 33961781, 35271311, 12421765]; Med14 [HINT, SPIKE; PMID 25281560, 33707221, 33902107, 33958484, 33961781, 35271311, 36201575, 17145710]; Med18 [BioGRID, HINT; PMID 18250152, 25281560, 33961781, 35271311]; Med21 [HINT, IntAct; PMID 24882805, 25281560, 33707221, 33902107, 33958484, 33961781, 35271311, 36201575]; Med25 [HINT, SPIKE; PMID 14638676, 25281560, 33961781, 35271311]; Med26 [HINT, IntAct, SPIKE; PMID 15175163, 21729782, 24882805, 25281560, 33961781, 35271311, 17145710]; Med29 [HINT, SPIKE; PMID 14638676, 15175163, 25281560, 33961781, 35271311, 17145710]; Med9 [HINT, HPRD, IntAct, SPIKE; PMID 14638676, 15175163, 24882805, 25281560, 33707221, 33902107, 33958484, 33961781, 35271311, 36201575, 17145710]; Smarcd1 [HuRI, IntAct; PMID 25416956, 32296183]; Syce2 [HINT, HuRI, IntAct; PMID 33961781, 32296183]; Tnfaip8 [HPRD, HuRI, IntAct, SPIKE; PMID 16189514, 25416956, 32296183]; Txlna [HINT, HuRI, IntAct; PMID 25281560, 33961781, 25416956, 32296183]; Txlnb [HINT, HuRI, IntAct; PMID 33961781, 32296183]; Ushbp1 [HuRI, IntAct; PMID 25416956, 32296183]

Target: Med4
Identifier: Q9CQA5
Protein name: Mediator of RNA polymerase II transcription subunit 4